EMBL GEMs Mobilicoccus pelagius NBRC 104925: Nucleotide Metabolism
Organism: Mobilicoccus pelagius NBRC 104925
3 reactions and 3 genes.
The model file names no subsystems; reactions are grouped by the subsystem or pathway that their identifiers have in BiGG, VMH, KEGG or MetaCyc, so a group may be only a fragment of its pathway.

reaction | equation | compartment | EC | gene rule | PMID
ADK2: Adenylate kinase (Inorganic triphosphate) | AMP + Inorganic triphosphate ⇌ ADP + Diphosphate | cytosol | 2.7.4.3 | WP_009483076.1 | -
CTPS1: CTP synthase  NH3 | ATP + Ammonium + UTP → ADP + CTP + 2 H+ + Phosphate | cytosol | 6.3.4.2 | WP_009483468.1 | -
MCSNAH: 5-Methylcytosine aminohydrolase | H+ + H2O + 5-Methylcytosine ⇌ Ammonium + Thymine | cytosol | 3.5.4.1 | WP_040635035.1 | -